Degradation of flavonoids - Haliangium ochraceum
KEGG pathway hoh00946
Organism: Haliangium ochraceum (Prokaryotes > Bacteria > Myxococcota > Haliangium)
Genes are placed on KEGG's reference pathway by orthology. The organism may not use every step.
Class: Metabolism > Biosynthesis of other secondary metabolites

[Reactions]
- Daidzin => Daidzein. Daidzin + H2O <=> Daidzein + beta-D-Glucose (R13051, EC 3.2.1.21). Catalysed by beta-glucosidase: Hoch_1250, Hoch_2072; beta-glucosidase: Hoch_1481, Hoch_6082.
- Genistin => Genistein. Genistin + H2O <=> Genistein + beta-D-Glucose (R13052, EC 3.2.1.21). Catalysed by beta-glucosidase: Hoch_1250, Hoch_2072; beta-glucosidase: Hoch_1481, Hoch_6082.
- Isoquercitrin => Quercetin. Isoquercitrin + H2O <=> Quercetin + beta-D-Glucose (R13065, EC 3.2.1.21). Catalysed by beta-glucosidase: Hoch_1250, Hoch_2072; beta-glucosidase: Hoch_1481, Hoch_6082.
- Naringenin 7-O-beta-D-glucoside => Naringenin. Naringenin 7-O-beta-D-glucoside + H2O <=> Naringenin + beta-D-Glucose (R13081, EC 3.2.1.21). Catalysed by beta-glucosidase: Hoch_1250, Hoch_2072; beta-glucosidase: Hoch_1481, Hoch_6082.
